L-threonine biosynthesis in Thermoclostridium caenicola

Class: Amino-acid biosynthesis. Proteins placed by automatic annotation (unreviewed entries).

Sub-pathway: L-threonine from L-aspartate
Step 1 of 5: aspartate kinase (EC 2.7.2.4). Genes: SAMN05444373_101427 (A0A1M6EXF9)
  L-aspartate + ATP = 4-phospho-L-aspartate + ADP [RHEA:23776]
Step 3 of 5: homoserine dehydrogenase (EC 1.1.1.3). Genes: SAMN05444373_101514 (A0A1M6F391)
  L-homoserine + NADP(+) = L-aspartate 4-semialdehyde + NADPH + H(+) [RHEA:15761]
